MapMan bin: Cellular respiration > oxidative phosphorylation > NADH dehydrogenase complex > non-core modules > beta subcomplex > component *(NDUFB8/ASHI)
Species: Solanum tuberosum
Database: MapMan bin assignment (Mercator4 v7, UniTato)
Identifier: 2.4.1.4.2.7
Parent bin: Cellular respiration > oxidative phosphorylation > NADH dehydrogenase complex > non-core modules > beta subcomplex

Genes assigned to this bin (1):
- Soltu.DM.08G025170
